One subsystem of Gut microbiome atlas model msp_1142, a genome-scale metabolic model of unclassified Atopobiaceae (metagenomic species pangenome msp_1142): 3 reactions.
The model file names no subsystems; reactions are grouped by the subsystem or pathway that their identifiers have in BiGG, VMH, KEGG or MetaCyc, so a group may be only a fragment of its pathway.

1. butyraldehyde:NAD+ oxidoreductase (CoA-acetylating), EC 1.2.1.10, 1.2.1.57
   NAD + CoA + Butanal → NADH + H+ + Butyryl-CoA  (cytosol)

2. rxn02768, EC 4.2.1.-
   H2O + Glutaconyl-1-CoA ⇌ 2-Hydroxyglutaryl-CoA  (cytosol)

3. (E)-Glutaconate CoA-transferase, EC 2.8.3.12
   Acetyl-CoA + 2-Hydroxyglutarate ⇌ Acetate + 2-Hydroxyglutaryl-CoA  (cytosol)

Subsystem: Butanoate metabolism